Amino acid metabolism > biosynthesis > pyruvate family > pyruvate-derived amino acids > dihydroxy-acid dehydratase
Chondrus crispus, MapMan bin assignment (Mercator4 X4, Ensembl Plants 39)

Identifier: 4.1.3.2.3
Parent bin: Amino acid metabolism > biosynthesis > pyruvate family > pyruvate-derived amino acids

Genes assigned to this bin (1):
- CHC_T00009385001 (dihydroxy-acid dehydratase)
